# Cellular respiration > oxidative phosphorylation > cytochrome c

Organism: Sorghum bicolor
Source: MapMan bin assignment (PLAZA 5.0)

Cellular respiration > oxidative phosphorylation > cytochrome c > cytochrome c protein (3):
- LOC8061477 (cytochrome c)
- LOC8076974 (cytochrome c)
- LOC8064308 (cytochrome c)

Cellular respiration > oxidative phosphorylation > cytochrome c > CCM cytochrome c maturation system (system I) (5):
- LOC8058783 (cytochrome c-type biogenesis protein CcmE)
- LOC8074734 (ABC transporter I family member 1)
- LOC8080397 (cytochrome c-type biogenesis CcmH-like mitochondrial protein)
- Sobic.001G506200
- Sobic.006G223700

Identifier: 2.4.4
Parent bin: Cellular respiration > oxidative phosphorylation
Child terms with annotated genes: Cellular respiration > oxidative phosphorylation > cytochrome c > cytochrome c protein (3); Cellular respiration > oxidative phosphorylation > cytochrome c > CCM cytochrome c maturation system (system I) (5)
